A KEGG organism pathway
Organism: Zoogloeaceae bacteirum Par-f-2 (Prokaryotes > Bacteria > Betaproteobacteria > unclassified Zoogloeaceae)
Projected from a reference pathway through KEGG orthologs, so not all of it need apply to this organism.

[Interactions and regulation (reference wiring, genes placed by orthology)]
  Orthophosphate is linked to the complex of C3497_04290 [pstB] + pstA + C3497_04280 [pstC] + C3497_04275 [pstS] (relation type not given).
  Tungstate is linked to the complex of C3497_01040 [tupC] + C3497_01035 [tupB] + C3497_01045 [tupA] (relation type not given).
  Nitrate/Nitrite/Cyanate is linked to the complex of C3497_02880 [nrtC] + ntrB (relation type not given).
  Orthophosphoric monoester is linked to the complex of phnC + phnE + C3497_10770 [phnD] (relation type not given).
  Lipopolysaccharide is linked to the complex of C3497_09635 [wzt] + C3497_09630 [wzm] (relation type not given).
  Fe3+ is linked to the complex of C3497_09045 [afuC]/C3497_08320 [afuC] + C3497_09040 [afuB]/C3497_08315 [afuB] + C3497_09050 [afuA]/C3497_04895 [afuA] (relation type not given).
  Molybdate is linked to the complex of modC + modB + modA (relation type not given).
  L-Amino acid is linked to the complex of glnQ + C3497_14025 [aapM] + C3497_14020 [aapQ] + C3497_14015 [aapJ] (relation type not given).
  Lipoprotein is linked to the complex of lolD + C3497_05135 [lolC_E_F] (relation type not given).
  Lipopolysaccharide is linked to the complex of lptB + lptG + lptF (relation type not given).
  Heme is linked to the complex of C3497_13075 [ccmA] + ccmB + C3497_13065 [ccmC] (relation type not given).
  L-Valine/L-Leucine/L-Isoleucine is linked to the complex of C3497_01715 [livF] group (C3497_01715 [livF], C3497_02680 [livF], C3497_00860 [livF], C3497_13995 [livF], C3497_14150 [livF]) + C3497_00855 [livG] group (C3497_00855 [livG], C3497_01695 [livG], C3497_13990 [livG], C3497_14145 [livG], C3497_02685 [livG]) + C3497_01705 [livM] group (C3497_01705 [livM], C3497_02690 [livM], C3497_00445 [livM], C3497_14005 [livM]) + C3497_01700 [livH] group (C3497_01700 [livH], C3497_00450 [livH], C3497_00850 [livH], C3497_14000 [livH], C3497_02695 [livH]) + C3497_05860 [livK] group (C3497_05860 [livK], C3497_01710 [livK], C3497_10590 [livK], C3497_00845 [livK], C3497_14010 [livK], C3497_02700 [livK], C3497_11665 [livK], C3497_00440 [livK]) (relation type not given).
  D-Methionine is linked to the complex of C3497_02675 [metN] + C3497_02670 [metI] + C3497_02665 [metQ] (relation type not given).
  Urea is linked to the complex of urtE + urtD + urtC + urtB + urtA (relation type not given).
  Phospholipid is linked to the complex of C3497_06580 [mlaF]/C3497_11480 [mlaF] + C3497_06575 [mlaE]/C3497_11475 [mlaE] + C3497_11460 [mlaC] + mlaD/C3497_06585 [mlaD] + C3497_11455 [mlaB] (relation type not given).
  Adenosine/Inosine/Uridine is linked to the complex of C3497_05875 [bmpA] + C3497_05880 [nupC] + C3497_05890 [nupA] + C3497_05885 [nupB] (relation type not given).
  Cobalt ion is linked to the complex of C3497_00580 [cbiQ] + C3497_00575 [cbiM] + C3497_00585 [cbiO] (relation type not given).
  Nickel is linked to the complex of C3497_00580 [cbiQ] + C3497_00575 [cbiM] + C3497_00585 [cbiO] + C3497_00565 [cbiK] (relation type not given).

[Genes]
  C3497_01045: tungsten ABC transporter substrate-binding protein [K05772]
  C3497_01035: ABC transporter permease [K05773]
  C3497_01040: ABC transporter ATP-binding protein [K06857; EC 7.3.2.6]
  ntrB (C3497_02875): nitrate ABC transporter, permease protein [K15577]
  C3497_02880: ABC transporter ATP-binding protein [K15578; EC 7.3.2.4]
  modA (C3497_13575): molybdate ABC transporter substrate-binding protein [K02020]
  modB (C3497_13570): molybdate ABC transporter permease subunit [K02018]
  modC (C3497_13565): molybdenum ABC transporter ATP-binding protein [K02017; EC 7.3.2.5]
  C3497_09050: putative 2-aminoethylphosphonate ABC transporter substrate-binding protein [K02012]
  C3497_04895: Fe(3+) ABC transporter substrate-binding protein [K02012]
  C3497_09040: putative 2-aminoethylphosphonate ABC transporter permease subunit [K02011]
  C3497_08315: iron ABC transporter permease [K02011]
  C3497_09045: putative 2-aminoethylphosphonate ABC transporter ATP-binding protein [K02010; EC 7.2.2.7]
  C3497_08320: ABC transporter ATP-binding protein [K02010; EC 7.2.2.7]
  C3497_11460: hypothetical protein [K07323]
  C3497_06585: MCE family protein [K02067]
  mlaD (C3497_11470): outer membrane lipid asymmetry maintenance protein MlaD [K02067]
  C3497_06575: ABC transporter permease [K02066]
  C3497_11475: ABC transporter permease [K02066]
  C3497_11455: NTP-binding protein [K07122]
  C3497_06580: ABC transporter ATP-binding protein [K02065]
  C3497_11480: ABC transporter ATP-binding protein [K02065]
  C3497_05875: BMP family ABC transporter substrate-binding protein [K07335]
  C3497_05885: ABC transporter permease [K23535]
  C3497_05880: ABC transporter permease [K23536]
  C3497_05890: ABC transporter [K23537]
  C3497_04275: phosphate-binding protein [K02040]
  C3497_04280: ABC transporter permease [K02037]
  pstA (C3497_04285): phosphate ABC transporter permease PtsA [K02038]
  C3497_04290: phosphate ABC transporter ATP-binding protein [K02036; EC 7.3.2.1]
  C3497_10770: phosphate/phosphite/phosphonate ABC transporter substrate-binding protein [K02044]
  phnE (C3497_10780): phosphonate ABC transporter, permease protein PhnE [K02042]
  phnC (C3497_10775): phosphonate ABC transporter ATP-binding protein [K02041; EC 7.3.2.2]
  C3497_14015: amino acid ABC transporter substrate-binding protein [K09969]
  C3497_14020: amino acid ABC transporter permease [K09970]
  C3497_14025: amino acid ABC transporter permease [K09971]
  glnQ (C3497_14030): amino acid ABC transporter ATP-binding protein [K09972; EC 7.4.2.1]
  C3497_05860: hypothetical protein [K01999]
  C3497_01710: ABC transporter permease [K01999]
  C3497_10590: ABC transporter substrate-binding protein [K01999]
  C3497_00845: branched-chain amino acid ABC transporter substrate-binding protein [K01999]
  C3497_14010: amino acid ABC transporter substrate-binding protein [K01999]
  C3497_02700: branched chain amino acid ABC transporter substrate-binding protein [K01999]
  C3497_11665: amino acid ABC transporter substrate-binding protein [K01999]
  C3497_00440: amino acid ABC transporter substrate-binding protein [K01999]
  C3497_01700: branched-chain amino acid ABC transporter permease [K01997]
  C3497_00450: branched-chain amino acid ABC transporter permease [K01997]
  C3497_00850: branched-chain amino acid ABC transporter permease [K01997]
  C3497_14000: branched-chain amino acid ABC transporter permease [K01997]
  C3497_02695: branched-chain amino acid ABC transporter permease LivH [K01997]
  C3497_00855: metal-dependent hydrolase [K01995]
  C3497_01705: branched-chain amino acid ABC transporter permease [K01998]
  C3497_02690: branched-chain amino acid ABC transporter permease [K01998]
  C3497_00445: branched-chain amino acid ABC transporter permease [K01998]
  C3497_14005: branched-chain amino acid ABC transporter permease [K01998]
  C3497_01695: ABC transporter ATP-binding protein [K01995]
  C3497_13990: ABC transporter ATP-binding protein [K01995]
  C3497_14145: ABC transporter ATP-binding protein [K01995]
  C3497_02685: ABC transporter ATP-binding protein [K01995]
  C3497_01715: ABC transporter ATP-binding protein [K01996]
  C3497_02680: ABC transporter ATP-binding protein [K01996]
  C3497_00860: ABC transporter ATP-binding protein [K01996]
  C3497_13995: ABC transporter ATP-binding protein [K01996]
  C3497_14150: ABC transporter ATP-binding protein [K01996]
  C3497_02665: methionine ABC transporter substrate-binding protein [K02073]
  C3497_02670: metal ABC transporter permease [K02072]
  C3497_02675: methionine ABC transporter ATP-binding protein [K02071]
  urtA (C3497_04590): urea ABC transporter substrate-binding protein [K11959]
  urtB (C3497_04595): urea ABC transporter permease subunit UrtB [K11960]
  urtC (C3497_04600): urea ABC transporter permease subunit UrtC [K11961]
  urtD (C3497_04605): urea ABC transporter ATP-binding protein UrtD [K11962]
  urtE (C3497_08180): urea ABC transporter ATP-binding subunit UrtE [K11963]
  C3497_00575: cobalamin biosynthesis protein CbiM [K02007]
  C3497_00580: ABC transporter permease [K02008]
  C3497_00585: cobalt ABC transporter ATP-binding protein [K02006]
  C3497_00565: DUF4198 domain-containing protein [K10094]
  C3497_00570: hypothetical protein [K16915]
  C3497_09630: sugar ABC transporter permease [K09690]
  C3497_09635: ABC transporter ATP-binding protein [K09691; EC 7.5.2.14]
  C3497_05135: lipoprotein-releasing ABC transporter permease subunit [K09808]
  lolD (C3497_05140): lipoprotein-releasing ABC transporter ATP-binding protein LolD [K09810; EC 7.6.2.-]
  ccmD (C3497_13060): heme exporter protein CcmD [K02196]
  C3497_13065: heme ABC transporter permease [K02195]
  ccmB (C3497_13070): heme exporter protein CcmB [K02194]
  C3497_13075: cytochrome c biogenesis heme-transporting ATPase CcmA [K02193; EC 7.6.2.5]
  lptF (C3497_08000): LPS export ABC transporter permease LptF [K07091]
  lptG (C3497_07995): LPS export ABC transporter permease LptG [K11720]
  lptB (C3497_13650): LPS export ABC transporter ATP-binding protein [K06861; EC 7.5.2.5]
  C3497_05350: hypothetical protein [K19341]
  C3497_05355: copper ABC transporter ATP-binding protein [K19340]
  C3497_02610: cell division protein FtsX [K09811]
  C3497_02605: cell division ATP-binding protein FtsE [K09812]
  msbA (C3497_12785): lipid A export permease/ATP-binding protein MsbA [K11085; EC 7.5.2.6]
  C3497_00135: metal ABC transporter permease [K24821]
  C3497_02625: multidrug ABC transporter ATP-binding protein [K18893]
  C3497_13505: macrolide ABC transporter permease/ATP-binding protein MacB [K05685; EC 7.6.2.-]

The pathway described above: ABC transporters - Zoogloeaceae bacteirum Par-f-2
KEGG pathway zpa02010
Class: Environmental Information Processing > Membrane transport
